Myo18b
Organism: Rattus norvegicus (translated from human by orthology)
Evidence: text mining, prediction, high-throughput screens or automatic expansion of pathway diagrams; not curated as such by hand
Identifier: M0R6Z9

Text-mined or predicted regulation:
Runx1 regulates transcription of Myo18b [PAZAR, DoRothEA confidence D; PMID 20019798]
Transcription factors without a cited paper, each regulates transcription of Myo18b: A0A8I5ZJF5, Ascl1, Bmal1, Clock, Mafg, Pdx1, Smad1, Zfp318 [ReMap, DoRothEA confidence D]; A0A8I5ZMQ8, A6IHU9, Egr1, Esr1, Ets1, Fos, Foxa1, Gata2, Gata3, Hnf4a, Prdm14, Tfap2c [PAZAR, DoRothEA confidence D]; Lef1 [HOCOMOCO, ReMap, DoRothEA confidence C]